One subsystem of EMBL GEMs Bacillus anthracis str Sterne, a genome-scale metabolic model of Bacillus anthracis str Sterne: 12 reactions and 12 genes.
The model file names no subsystems; reactions are grouped by the subsystem or pathway that their identifiers have in BiGG, VMH, KEGG or MetaCyc, so a group may be only a fragment of its pathway.

reaction | equation | compartment | EC | gene rule | PMID
Aldehyde dehydrogenase  propanal  NAD | H2O + NAD+ + Propanal => 2 H+ + NADH + Propionate (n-C3:0) | cytosol | - | YP_029605.1 | -
Aldehyde dehydrogenase  aminoacetaldehyde  NAD | H2O + NAD+ + Aminoacetaldehyde => Glycine + H+ + NADH | cytosol | - | YP_029605.1 | -
Aldehyde dehydrogenase  hexanal  NAD | H2O + NAD+ + Hexanal => 2 H+ + Hexanoate (n-C6:0) + NADH | cytosol | 1.2.1.3, 1.2.1.36, 1.2.1.48 | YP_029605.1 | -
Arabinose reductase | L-Arabinose + H+ + NADPH <=> NADP+ + L Arabinitol | cytosol | 1.1.1.2, 1.1.1.21 | YP_026482.1 or YP_031172.1 | -
FORAMD | H2O + Formamide => Formate + Ammonium | cytosol | 3.5.1.49 | YP_030101.1 | -
Glyoxalate carboligase | 2 Glyoxylate + H+ => CO2 + 2 Hydroxy 3 oxopropanoate | cytosol | 4.1.1.47 | - | -
2 hydroxy 3 oxopropionate reductase  NAD | (R)-Glycerate + NAD+ <=> H+ + NADH + 2 Hydroxy 3 oxopropanoate | cytosol | 1.1.1, 1.1.1.60 | YP_027973.1 | -
Gluconokinase | ATP + D Gluconate => 6-Phospho-D-gluconate + ADP + H+ | cytosol | 2.7.1.12 | YP_029434.1 | -
Methyl cis aconitase | 2-Methylcitrate <=> Methylisocitrate | cytosol | - | YP_028450.1 | -
Maltodextrin glucosidase  dextrin | 2 H2O + Dextrin => 2 D-Glucose | cytosol | - | YP_030174.1 | -
Salicin 6 phosphate glucohydrolase | H2O + Salicin 6-phosphate => D-Glucose 6-phosphate + 2 Hydroxymethyl phenol | cytosol | 3.2.1.86 | YP_031295.1 | -
Succinate dehydrogenase | FADH2 [cytosol] + 2 H+ [extracellular space] + Menaquinone 7 [cytosol] => FAD [cytosol] + 2 H+ [cytosol] + Menaquinol 7 [cytosol] | several | - | YP_030659.1 and YP_030660.1 and YP_030661.1 | -

Genes: YP_029605.1, YP_026482.1, YP_031172.1, YP_030101.1, YP_029434.1, YP_027973.1, YP_028450.1, YP_030174.1, YP_031295.1, YP_030659.1, YP_030660.1, YP_030661.1

Subsystem: Carbohydrates and related molecules